# Protein biosynthesis > organelle machinery > plastidial ribosome biogenesis > small ribosomal subunit proteome > component bS18c

Organism: Chenopodium quinoa
Source: MapMan bin assignment (MapMan store resource 546)

Genes assigned to this bin (1):
- yp_009380152.1

Identifier: 17.6.2.3.18
Parent bin: Protein biosynthesis > organelle machinery > plastidial ribosome biogenesis > small ribosomal subunit proteome
